Glutamate metabolism in Bacteroides cellulosilyticus ERR2230100
Subsystem of AGORA2 Bacteroides cellulosilyticus ERR2230100, a genome-scale metabolic model of Bacteroides cellulosilyticus ERR2230100, version 2.01. It holds 7 reactions and 12 genes.

1. glutamate racemase (GLUR), EC 5.1.1.3
   D-Glutamate <=> L-glutamate  (cytosol)
   Genes: ERR2230100.contigs.RAST.CDS.5103

2. Glutamine Synthetase (GLNS), EC 6.3.1.2
   ATP + L-glutamate + Ammonium => ADP + L-glutamine + H+ + phosphate  (cytosol)
   Genes: (ERR2230100.contigs.RAST.CDS.141 or ERR2230100.contigs.RAST.CDS.5363) or ERR2230100.contigs.RAST.CDS.1871

3. glutaminase (GLUN), EC 1.4.1.13, 1.4.7.1, 3.5.1.2, 3.5.1.38, 4.3.3.6, 6.3.4.2, 6.3.5.2, 6.3.5.4, 6.3.5.5
   L-glutamine + H2O => L-glutamate + Ammonium  (cytosol)
   Genes: (ERR2230100.contigs.RAST.CDS.915 or ERR2230100.contigs.RAST.CDS.1704) or ERR2230100.contigs.RAST.CDS.4601

4. Glutamate Decarboxylase (GLUDC), EC 4.1.1.15
   L-glutamate + H+ => 4-Aminobutanoate + CO2  (cytosol)
   Genes: ERR2230100.contigs.RAST.CDS.1703

5. glutamate dehydrogenase (NAD) (GLUDxi), EC 1.4.1.4
   L-glutamate + H2O + NAD+ => 2-Oxoglutarate + H+ + NADH + Ammonium  (cytosol)
   Genes: ERR2230100.contigs.RAST.CDS.1172 or ERR2230100.contigs.RAST.CDS.1196

6. glutamate dehydrogenase (NADP) (GLUDy), EC 1.4.1.4
   L-glutamate + H2O + NADP+ <=> 2-Oxoglutarate + H+ + NADPH + Ammonium  (cytosol)
   Genes: ERR2230100.contigs.RAST.CDS.1196

7. L-Glutamate:NADP+ oxidoreductase (transaminating) (GLUOX), EC 1.4.1.13
   2 L-glutamate + NADP+ <=> 2-Oxoglutarate + L-glutamine + H+ + NADPH  (cytosol)
   Genes: ERR2230100.contigs.RAST.CDS.5377 and ERR2230100.contigs.RAST.CDS.5378

Genes: ERR2230100.contigs.RAST.CDS.141, ERR2230100.contigs.RAST.CDS.5363, ERR2230100.contigs.RAST.CDS.1871, ERR2230100.contigs.RAST.CDS.1703, ERR2230100.contigs.RAST.CDS.1172, ERR2230100.contigs.RAST.CDS.1196, ERR2230100.contigs.RAST.CDS.915, ERR2230100.contigs.RAST.CDS.1704, ERR2230100.contigs.RAST.CDS.4601, ERR2230100.contigs.RAST.CDS.5377, ERR2230100.contigs.RAST.CDS.5378, ERR2230100.contigs.RAST.CDS.5103